Cyanoamino acid metabolism - Lactobacillus ultunensis
KEGG pathway luu00460
Organism: Lactobacillus ultunensis (Prokaryotes > Bacteria > Bacilli > Lactobacillus)
Derived from the reference map by orthology, which does not show that the pathway is active here.
Class: Metabolism > Metabolism of other amino acids

[Reactions]
  L-Aspartate => L-Asparagine. ATP + L-Aspartate + Ammonia <=> AMP + Diphosphate + L-Asparagine (R00483, EC 6.3.1.1). Catalysed by aspartate--ammonia ligase: H4B44_10285.
  L-Asparagine => L-Aspartate. L-Asparagine + H2O <=> L-Aspartate + Ammonia (R00485, EC 3.5.1.1). Catalysed by L-asparaginase: H4B44_01265.
  Glycine <=> L-Serine. 5,10-Methylenetetrahydrofolate + Glycine + H2O <=> Tetrahydrofolate + L-Serine (R00945, EC 2.1.2.1). Catalysed by glycine hydroxymethyltransferase: H4B44_01640.
